# Enzyme classification > EC_4 lyases

Organism: Oryza sativa ssp. japonica
Source: MapMan bin assignment (PLAZA 5.0)

Enzyme classification > EC_4 lyases > EC_4.2 carbon-oxygen lyase (15):
Os03g0361500, LOC107276259, LOC4332356, LOC4348176, LOC4335090, LOC4333167, LOC4327862, LOC107277764, LOC4348870, Os06g0584000, LOC4332253, LOC4326883, LOC107277636, LOC4340042, LOC107276207

Enzyme classification > EC_4 lyases > EC_4.3 carbon-nitrogen lyase (13):
LOC4332335 LOC4343890 OsSTRL1 LOC4343513 LOC4346905 LOC107278729 Os11g0142300 LOC4351459 LOC107275340 LOC4349269 LOC4345695 LOC4349744 LOC4334125

Enzyme classification > EC_4 lyases > EC_4.4 carbon-sulfur lyase (3):
LOC107275635, Os06g0242600, LOC4340002

Identifier: 50.4
Parent bin: Enzyme classification
Child terms with annotated genes: Enzyme classification > EC_4 lyases > EC_4.2 carbon-oxygen lyase (15); Enzyme classification > EC_4 lyases > EC_4.3 carbon-nitrogen lyase (13); Enzyme classification > EC_4 lyases > EC_4.4 carbon-sulfur lyase (3)
